Gut microbiome atlas model msp_0085: alpha-Linolenic acid metabolism
Organism: unclassified Eisenbergiella (metagenomic species pangenome msp_0085)
3 reactions.
The model file names no subsystems; reactions are grouped by the subsystem or pathway that their identifiers have in BiGG, VMH, KEGG or MetaCyc, so a group may be only a fragment of its pathway.

reaction | equation | compartment | EC | gene rule | PMID
rxn07679 | H2O + trans-2-Enoyl-OPC8-CoA → 3-Hydroxy-OPC8-CoA | cytosol | 4.2.1.17, 4.2.1.74 | - | -
rxn07683 | H2O + trans-2-Enoyl-OPC6-CoA → 3-Hydroxy-OPC6-CoA | cytosol | 4.2.1.17, 4.2.1.74 | - | -
rxn07687 | H2O + trans-2-Enoyl-OPC4-CoA → 3-Hydroxy-OPC4-CoA | cytosol | 4.2.1.17, 4.2.1.74 | - | -